Receptor: XCR1
Organism: Canis lupus familiaris

Ligands in cell-cell communication lists:
1. LOC490356: listed by ConnectomeDB2025; inferred from the human pair; PMID 11446740, 9632725